S-adenosylmethioninamine biosynthesis in Paenalkalicoccus suaedae

Class: Amine and polyamine biosynthesis. Proteins placed by automatic annotation (unreviewed entries).

Sub-pathway: S-adenosylmethioninamine from S-adenosyl-L-methionine
Step 1 of 1: adenosylmethionine decarboxylase (EC 4.1.1.50). Genes: speH (FLK61_35765, A0A859FH89)
  S-adenosyl-L-methionine + H(+) = S-adenosyl 3-(methylsulfanyl)propylamine + CO2 [RHEA:15981]
